Organism: Alteromonas portus. Proteins placed by automatic annotation (unreviewed entries).

Member: anhydro-N-acetylmuramic acid kinase (EC 2.7.1.170). Genes: anmK (E5672_08960, A0A4U0ZBH4)
  1,6-anhydro-N-acetyl-beta-muramate + ATP + H2O = N-acetyl-D-muramate 6-phosphate + ADP + H(+) [RHEA:24952]
Member: N-acetylmuramic acid 6-phosphate etherase (EC 4.2.1.126). Genes: murQ (E5672_17865, A0A4V5NMU4)
  N-acetyl-D-muramate 6-phosphate + H2O = N-acetyl-D-glucosamine 6-phosphate + (R)-lactate [RHEA:26410]

Pathway: 1,6-anhydro-N-acetylmuramate degradation (amino-sugar metabolism) in Alteromonas portus.
